# Terpenoid backbone biosynthesis - Corynebacterium flavescens
KEGG pathway cfc00900
Organism: Corynebacterium flavescens (Prokaryotes > Bacteria > Actinomycetota > Corynebacterium)
Derived from the reference map by orthology, which does not show that the pathway is active here.
Class: Metabolism > Metabolism of terpenoids and polyketides

Terpenoids, also known as isoprenoids, are a large class of natural products consisting of isoprene (C5) units. There are two biosynthetic pathways, the mevalonate pathway and the non-mevalonate pathway or the MEP/DOXP pathway, for the terpenoid building blocks: isopentenyl diphosphate (IPP) and dimethylallyl diphosphate (DMAPP). The action of prenyltransferases then generates higher-order building blocks: geranyl diphosphate (GPP), farsenyl diphosphate (FPP), and geranylgeranyl diphosphate (GGPP), which are the precursors of monoterpenoids (C10), sesquiterpenoids (C15), and diterpenoids (C20), respectively. Condensation of these building blocks gives rise to the precursors of sterols (C30) and carotenoids (C40). The MEP/DOXP pathway is absent in higher animals and fungi, but in green plants the MEP/DOXP and mevalonate pathways co-exist in separate cellular compartments. The MEP/DOXP pathway, operating in the plastids, is responsible for the formation of essential oil monoterpenes and linalyl acetate, some sesquiterpenes, diterpenes, and carotenoids and phytol. The mevalonate pathway, operating in the cytosol, gives rise to triterpenes, sterols, and most sesquiterpenes.

[C5 isoprenoid biosynthesis, non-mevalonate pathway (module M00096, partly present)]
1) D-Glyceraldehyde 3-phosphate + Pyruvate <=> 1-Deoxy-D-xylulose 5-phosphate. Pyruvate + D-Glyceraldehyde 3-phosphate <=> 1-Deoxy-D-xylulose 5-phosphate + CO2 (R05636, EC 2.2.1.7). Catalysed by 1-deoxy-D-xylulose-5-phosphate synthase: CFLV_07110.
2) 1-Deoxy-D-xylulose 5-phosphate => 2-C-Methyl-D-erythritol 4-phosphate. 2-C-Methyl-D-erythritol 4-phosphate + NADP+ <=> 1-Deoxy-D-xylulose 5-phosphate + NADPH + H+ (R05688, EC 1.1.1.267). Catalysed by 1-deoxy-D-xylulose-5-phosphate reductoisomerase: CFLV_07700.
3) 2-C-Methyl-D-erythritol 4-phosphate => 4-(Cytidine 5'-diphospho)-2-C-methyl-D-erythritol. 2-C-Methyl-D-erythritol 4-phosphate + CTP <=> 4-(Cytidine 5'-diphospho)-2-C-methyl-D-erythritol + Diphosphate (R05633, EC 2.7.7.60). Catalysed by 2-C-methyl-D-erythritol 4-phosphate cytidylyltransferase: CFLV_11000.
4) 4-(Cytidine 5'-diphospho)-2-C-methyl-D-erythritol => 2-Phospho-4-(cytidine 5'-diphospho)-2-C-methyl-D-erythritol. 4-(Cytidine 5'-diphospho)-2-C-methyl-D-erythritol + ATP <=> 2-Phospho-4-(cytidine 5'-diphospho)-2-C-methyl-D-erythritol + ADP (R05634, EC 2.7.1.148). Catalysed by 4-diphosphocytidyl-2-C-methyl-D-erythritol kinase: CFLV_04295.
5) 2-Phospho-4-(cytidine 5'-diphospho)-2-C-methyl-D-erythritol => 2-C-Methyl-D-erythritol 2,4-cyclodiphosphate. 2-Phospho-4-(cytidine 5'-diphospho)-2-C-methyl-D-erythritol <=> 2-C-Methyl-D-erythritol 2,4-cyclodiphosphate + CMP (R05637, EC 4.6.1.12). Catalysed by 2-C-methyl-D-erythritol 2,4-cyclodiphosphate synthase: CFLV_10995.
6) 2-C-Methyl-D-erythritol 2,4-cyclodiphosphate => 1-Hydroxy-2-methyl-2-butenyl 4-diphosphate. 2-C-Methyl-D-erythritol 2,4-cyclodiphosphate + 2 Reduced ferredoxin <=> 1-Hydroxy-2-methyl-2-butenyl 4-diphosphate + H2O + 2 Oxidized ferredoxin (R08689, EC 1.17.7.1). Catalysed by (E)-4-hydroxy-3-methylbut-2-enyl-diphosphate synthase: CFLV_07690. Alternatively: 1-Hydroxy-2-methyl-2-butenyl 4-diphosphate + H2O + Oxidized flavodoxin <=> 2-C-Methyl-D-erythritol 2,4-cyclodiphosphate + Reduced flavodoxin (R10859, EC 1.17.7.3). Catalysed by (E)-4-hydroxy-3-methylbut-2-enyl-diphosphate synthase: CFLV_07690.
7) 1-Hydroxy-2-methyl-2-butenyl 4-diphosphate => Isopentenyl diphosphate. 1-Hydroxy-2-methyl-2-butenyl 4-diphosphate + 2 Reduced ferredoxin + 2 H+ <=> Isopentenyl diphosphate + 2 Oxidized ferredoxin + H2O (R05884, EC 1.17.7.4). Catalysed by 4-hydroxy-3-methylbut-2-en-1-yl diphosphate reductase: CFLV_04680.
8) Isopentenyl diphosphate <=> Dimethylallyl diphosphate. Reaction R01123. No gene is listed for this step.

[C10-C20 isoprenoid biosynthesis, bacteria (module M00364, partly present)]
1) Dimethylallyl diphosphate + Isopentenyl diphosphate => Geranyl diphosphate. Dimethylallyl diphosphate + Isopentenyl diphosphate <=> Diphosphate + Geranyl diphosphate (R01658, EC 2.5.1.1). Catalysed by geranylgeranyl diphosphate synthase, type I: CFLV_10450, CFLV_08325.
2) Geranyl diphosphate + Isopentenyl diphosphate => trans,trans-Farnesyl diphosphate. Geranyl diphosphate + Isopentenyl diphosphate <=> Diphosphate + trans,trans-Farnesyl diphosphate (R02003, EC 2.5.1.10). Catalysed by geranylgeranyl diphosphate synthase, type I: CFLV_10450, CFLV_08325.
3) trans,trans-Farnesyl diphosphate + Isopentenyl diphosphate => Geranylgeranyl diphosphate. trans,trans-Farnesyl diphosphate + Isopentenyl diphosphate <=> Diphosphate + Geranylgeranyl diphosphate (R02061, EC 2.5.1.29). Catalysed by geranylgeranyl diphosphate synthase, type I: CFLV_10450, CFLV_08325.

[Further reactions]
  Acetyl-CoA <=> Acetoacetyl-CoA. 2 Acetyl-CoA <=> CoA + Acetoacetyl-CoA (R00238, EC 2.3.1.9). Catalysed by acetyl-CoA C-acetyltransferase: CFLV_10745, CFLV_03120.
  Geranyl diphosphate + Isopentenyl diphosphate => 2-cis,6-trans-Farnesyl diphosphate. Geranyl diphosphate + Isopentenyl diphosphate <=> 2-cis,6-trans-Farnesyl diphosphate + Diphosphate (R08528, EC 2.5.1.68). Catalysed by short-chain Z-isoprenyl diphosphate synthase: CFLV_04595.
  1-Hydroxy-2-methyl-2-butenyl 4-diphosphate => Dimethylallyl diphosphate. Dimethylallyl diphosphate + 2 Oxidized ferredoxin + H2O <=> 1-Hydroxy-2-methyl-2-butenyl 4-diphosphate + 2 Reduced ferredoxin + 2 H+ (R08210, EC 1.17.7.4). Catalysed by 4-hydroxy-3-methylbut-2-en-1-yl diphosphate reductase: CFLV_04680.
  trans,trans-Farnesyl diphosphate => di-trans,poly-cis-Undecaprenyl diphosphate. trans,trans-Farnesyl diphosphate + 8 Isopentenyl diphosphate <=> di-trans,poly-cis-Undecaprenyl diphosphate + 8 Diphosphate (R06447, EC 2.5.1.31). Catalysed by undecaprenyl diphosphate synthase: CFLV_08910.

[Compounds on the reference map, across all species]
Pyruvate; Acetyl-CoA; D-Glyceraldehyde 3-phosphate; Isopentenyl diphosphate; Dimethylallyl diphosphate; Acetoacetyl-CoA; Geranyl diphosphate; Geranylgeranyl diphosphate; (S)-3-Hydroxy-3-methylglutaryl-CoA; (R)-Mevalonate; trans,trans-Farnesyl diphosphate; (R)-5-Phosphomevalonate; (2E,6E)-Farnesol; (R)-5-Diphosphomevalonate; all-trans-Hexaprenyl diphosphate; cis-1,4-Polyisoprene; 2-trans,6-trans-Farnesal; all-trans-Nonaprenyl diphosphate; all-trans-Octaprenyl diphosphate; all-trans-Heptaprenyl diphosphate; Protein C-terminal S-farnesyl-L-cysteine; di-trans,poly-cis-Undecaprenyl diphosphate; Protein C-terminal S-farnesyl-L-cysteine methyl ester; Phytyl diphosphate; ditrans,polycis-Polyprenyl diphosphate; Polyprenol; 2-C-Methyl-D-erythritol 4-phosphate; 4-(Cytidine 5'-diphospho)-2-C-methyl-D-erythritol; 2-Phospho-4-(cytidine 5'-diphospho)-2-C-methyl-D-erythritol; 1-Deoxy-D-xylulose 5-phosphate; 2-C-Methyl-D-erythritol 2,4-cyclodiphosphate; 1-Hydroxy-2-methyl-2-butenyl 4-diphosphate; Isoprene; 2-cis,6-trans-Farnesyl diphosphate; all-trans-Decaprenyl diphosphate; trans,octacis-Decaprenyl diphosphate; Farnesylcysteine; 2-cis,6-cis-Farnesyl diphosphate; tritrans,heptacis-Undecaprenyl diphosphate; trans,polycis-Polyprenyl diphosphate; S-Farnesyl protein; trans,trans-Farnesyl phosphate; Isopentenyl phosphate; (R)-Mevalonate 3-phosphate; (R)-Mevalonate 3,5-bisphosphate; trans-Anhydromevalonate 5-phosphate

[Related pathways]
  Glycolysis / Gluconeogenesis; Ubiquinone and other terpenoid-quinone biosynthesis; Cysteine and methionine metabolism
